Pathway: Pentose and glucuronate interconversions - Lactococcus cremoris subsp. cremoris KW2
KEGG pathway llw00040
Organism: Lactococcus cremoris subsp. cremoris KW2 (Prokaryotes > Bacteria > Bacilli > Lactococcus)
Derived from the reference map by orthology, which does not show that the pathway is active here.
Class: Metabolism > Carbohydrate metabolism

## Glucuronate degradation, glucuronate => pyruvate + glyceraldehyde-3P (module M00061, complete in this genome)
(1) D-Glucuronate <=> D-Fructuronate (R01482, EC 5.3.1.12). Catalysed by glucuronate isomerase: kw2_1591.
(2) D-Fructuronate <=> D-Mannonate. D-Mannonate + NAD+ <=> D-Fructuronate + NADH + H+ (R02454, EC 1.1.1.57). Catalysed by fructuronate reductase: kw2_1595.
(3) D-Mannonate <=> 2-Dehydro-3-deoxy-D-gluconate. D-Mannonate <=> 2-Dehydro-3-deoxy-D-gluconate + H2O (R05606, EC 4.2.1.8). Catalysed by mannonate dehydratase: uxuA (kw2_1594).
(4) 2-Dehydro-3-deoxy-D-gluconate <=> 2-Dehydro-3-deoxy-6-phospho-D-gluconate. ATP + 2-Dehydro-3-deoxy-D-gluconate <=> ADP + 2-Dehydro-3-deoxy-6-phospho-D-gluconate (R01541, EC 2.7.1.45). Catalysed by 2-dehydro-3-deoxygluconokinase: kw2_1590.
(5) 2-Dehydro-3-deoxy-6-phospho-D-gluconate <=> Pyruvate + D-Glyceraldehyde 3-phosphate. 2-Dehydro-3-deoxy-6-phospho-D-gluconate <=> D-Glyceraldehyde 3-phosphate + Pyruvate (R05605, EC 4.1.2.14). Catalysed by 2-dehydro-3-deoxyphosphogluconate aldolase / (4S)-4-hydroxy-2-oxoglutarate aldolase: eda (kw2_1589).

## Further reactions
  D-Xylulose <=> D-Xylulose 5-phosphate. ATP + D-Xylulose <=> ADP + D-Xylulose 5-phosphate (R01639, EC 2.7.1.17). Catalysed by xylulokinase: xylB (kw2_1459).
  D-Glucose 1-phosphate => UDP-glucose. UTP + D-Glucose 1-phosphate <=> Diphosphate + UDP-glucose (R00289, EC 2.7.7.9). Catalysed by UTP--glucose-1-phosphate uridylyltransferase: galU (kw2_1325).
  D-Galacturonate <=> D-Tagaturonate (R01983, EC 5.3.1.12). Catalysed by glucuronate isomerase: kw2_1591.
  D-Xylose <=> D-Xylulose (R01432, EC 5.3.1.5). Catalysed by xylose isomerase: xylA (kw2_1461).
  D-Xylulose <=> D-Lyxose (R01898, EC 5.3.1.15). Catalysed by D-lyxose ketol-isomerase: kw2_1280.
  D-Ribulose 5-phosphate <=> D-Xylulose 5-phosphate (R01529, EC 5.1.3.1). Catalysed by ribulose-phosphate 3-epimerase: rpe (kw2_1995).

## Modules complete in this genome
  Glucuronate degradation, glucuronate => pyruvate + glyceraldehyde-3P (M00061)
